Menaquinone biosynthesis in Marinitenerispora sediminis

Class: Quinol/quinone metabolism. Proteins placed by automatic annotation (unreviewed entries).

Sub-pathway: menaquinol from 1,4-dihydroxy-2-naphthoate
Step 1 of 2: 1,4-dihydroxy-2-naphthoate polyprenyltransferase (EC 2.5.1.74). Genes: menA (DEF24_16905, A0A368T6I6)
  an all-trans-polyprenyl diphosphate + 1,4-dihydroxy-2-naphthoate + H(+) = a 2-demethylmenaquinol + CO2 + diphosphate [RHEA:26478]
Step 2 of 2: demethylmenaquinone methyltransferase (EC 2.1.1.163). Genes: menG (DEF24_02925, A0A368TAD2)
  a 2-demethylmenaquinol + S-adenosyl-L-methionine = a menaquinol + S-adenosyl-L-homocysteine + H(+) [RHEA:42640]

Not placed at a step:
Member: o-succinylbenzoate synthase (EC 4.2.1.113). Genes: menC (DEF24_16860, A0A368T2T7)
  (1R,6R)-6-hydroxy-2-succinyl-cyclohexa-2,4-diene-1-carboxylate = 2-succinylbenzoate + H2O [RHEA:10196]
Member: 1,4-dihydroxy-2-naphthoyl-CoA synthase (EC 4.1.3.36). Genes: menB (DEF24_16855, A0A368T338)
  2-succinylbenzoyl-CoA + H(+) = 1,4-dihydroxy-2-naphthoyl-CoA + H2O [RHEA:26562]
Other members. Genes: DEF24_06680 (A0A368T8B3)
